Protein modification > N-linked glycosylation > dolichol-phosphate-linked oligosaccharide precursor assembly > ALG10 alpha-1,2 glucosyltransferase
Arabidopsis thaliana, MapMan bin assignment (Mercator4 X4, Ensembl Plants 39)

Identifier: 18.1.4.11
Parent bin: Protein modification > N-linked glycosylation > dolichol-phosphate-linked oligosaccharide precursor assembly

Genes assigned to this bin (1):
- ALG10 (DIE2/ALG10 family)
